Organism: Pedobacter cryotolerans. Proteins placed by automatic annotation (unreviewed entries).

Sub-pathway: L-histidine from 5-phospho-alpha-D-ribose 1-diphosphate
Step 1 of 9: ATP phosphoribosyltransferase (EC 2.4.2.17). Genes: hisG (FA045_12575, A0A4U1C131)
  1-(5-phospho-beta-D-ribosyl)-ATP + diphosphate = 5-phospho-alpha-D-ribose 1-diphosphate + ATP [RHEA:18473]
Step 3 of 9: phosphoribosyl-AMP cyclohydrolase (EC 3.5.4.19); phosphoribosyl-ATP diphosphatase (EC 3.6.1.31). Genes: hisI (FA045_12610, A0A4U1C504)
  1-(5-phospho-beta-D-ribosyl)-5'-AMP + H2O = 1-(5-phospho-beta-D-ribosyl)-5-[(5-phospho-beta-D-ribosylamino)methylideneamino]imidazole-4-carboxamide [RHEA:20049]
  1-(5-phospho-beta-D-ribosyl)-ATP + H2O = 1-(5-phospho-beta-D-ribosyl)-5'-AMP + diphosphate + H(+) [RHEA:22828]
Step 4 of 9: 1-(5-phosphoribosyl)-5-[(5-phosphoribosylamino)methylideneamino]imidazole-4-carboxamide isomerase (EC 5.3.1.16). Genes: hisA (FA045_12600, A0A4V5P0T7)
  1-(5-phospho-beta-D-ribosyl)-5-[(5-phospho-beta-D-ribosylamino)methylideneamino]imidazole-4-carboxamide = 5-[(5-phospho-1-deoxy-D-ribulos-1-ylimino)methylamino]-1-(5-phospho-beta-D-ribosyl)imidazole-4-carboxamide [RHEA:15469]
Step 5 of 9: imidazole glycerol-phosphate synthase (EC 4.3.2.10). Genes: hisF (FA045_12605, A0A4U1C2W1)
  5-[(5-phospho-1-deoxy-D-ribulos-1-ylimino)methylamino]-1-(5-phospho-beta-D-ribosyl)imidazole-4-carboxamide + L-glutamine = D-erythro-1-(imidazol-4-yl)glycerol 3-phosphate + 5-amino-1-(5-phospho-beta-D-ribosyl)imidazole-4-carboxamide + L-glutamate + H(+) [RHEA:24793]
Step 5 of 9: imidazole glycerol-phosphate synthase (EC 4.3.2.10); glutaminase (EC 3.5.1.2). Genes: hisH (FA045_12595, A0A4U1C176)
  5-[(5-phospho-1-deoxy-D-ribulos-1-ylimino)methylamino]-1-(5-phospho-beta-D-ribosyl)imidazole-4-carboxamide + L-glutamine = D-erythro-1-(imidazol-4-yl)glycerol 3-phosphate + 5-amino-1-(5-phospho-beta-D-ribosyl)imidazole-4-carboxamide + L-glutamate + H(+) [RHEA:24793]
  L-glutamine + H2O = L-glutamate + NH4(+) [RHEA:15889]
Step 6 of 9: imidazoleglycerol-phosphate dehydratase (EC 4.2.1.19); histidinol-phosphatase (EC 3.1.3.15). Genes: hisB (FA045_12590, A0A4U1C297)
  D-erythro-1-(imidazol-4-yl)glycerol 3-phosphate = 3-(imidazol-4-yl)-2-oxopropyl phosphate + H2O [RHEA:11040]
  L-histidinol phosphate + H2O = L-histidinol + phosphate [RHEA:14465]
Step 7 of 9: histidinol-phosphate transaminase (EC 2.6.1.9). Genes: hisC (FA045_12585, A0A4U1C7C5)
  L-histidinol phosphate + 2-oxoglutarate = 3-(imidazol-4-yl)-2-oxopropyl phosphate + L-glutamate [RHEA:23744]
Step 9 of 9: histidinol dehydrogenase (EC 1.1.1.23). Genes: hisD (FA045_12580, A0A4U1C555)
  L-histidinol + 2 NAD(+) + H2O = L-histidine + 2 NADH + 3 H(+) [RHEA:20641]

Pathway: L-histidine biosynthesis (amino-acid biosynthesis) in Pedobacter cryotolerans.
